Lipid IV(A) biosynthesis in Desulfacinum hydrothermale DSM 13146

Class: Glycolipid biosynthesis. Proteins placed by automatic annotation (unreviewed entries).

Sub-pathway: lipid IV(A) from (3R)-3-hydroxytetradecanoyl-[acyl-carrier-protein] and UDP-N-acetyl-alpha-D-glucosamine
Step 1 of 6: acyl-[acyl-carrier-protein]--UDP-N-acetylglucosamine O-acyltransferase (EC 2.3.1.129). Genes: lpxA (SAMN02746041_03091, A0A1W1XVC8)
  a (3R)-hydroxyacyl-[ACP] + UDP-N-acetyl-alpha-D-glucosamine = a UDP-3-O-[(3R)-3-hydroxyacyl]-N-acetyl-alpha-D-glucosamine + holo-[ACP] [RHEA:67812]
Step 2 of 6: UDP-3-O-acyl-N-acetylglucosamine deacetylase (EC 3.5.1.108). Genes: lpxC (SAMN02746041_01541, A0A1W1XFL8)
  a UDP-3-O-[(3R)-3-hydroxyacyl]-N-acetyl-alpha-D-glucosamine + H2O = a UDP-3-O-[(3R)-3-hydroxyacyl]-alpha-D-glucosamine + acetate [RHEA:67816]
Step 6 of 6: tetraacyldisaccharide 4'-kinase (EC 2.7.1.130). Genes: lpxK (SAMN02746041_02977, A0A1W1XVC9)
  a lipid A disaccharide + ATP = a lipid IVA + ADP + H(+) [RHEA:67840]
